Purine nucleoside salvage in Polaribacter pectinis

Class: Purine metabolism. Proteins placed by automatic annotation (unreviewed entries).

Other members. Genes: H9W90_00040 (A0A7G9LAA3)
